# Endocytosis - Cyprinus carpio (common carp) (part 1 of 2)
KEGG pathway ccar04144
Organism: Cyprinus carpio (common carp) (Eukaryotes > Animals > Fishes > Cypriniformes)
The steps and any description are KEGG's general ones. This genome's genes are matched to them by orthology.
Class: Cellular Processes > Transport and catabolism

Endocytosis is a mechanism for cells to remove ligands, nutrients, and plasma membrane (PM) proteins, and lipids from the cell surface, bringing them into the cell interior. Transmembrane proteins entering through clathrin-dependent endocytosis (CDE) have sequences in their cytoplasmic domains that bind to the APs (adaptor-related protein complexes) and enable their rapid removal from the PM. In addition to APs and clathrin, there are numerous accessory proteins including dynamin. Depending on the various proteins that enter the endosome membrane, these cargoes are sorted to distinct destinations. Some cargoes, such as nutrient receptors, are recycled back to the PM. Ubiquitylated membrane proteins, such as activated growth-factor receptors, are sorted into intraluminal vesicles and eventually end up in the lysosome lumen via multivesicular endosomes (MVEs). There are distinct mechanisms of clathrin-independent endocytosis (CIE) depending upon the cargo and the cell type.

## Interactions and regulation (reference wiring, genes placed by orthology)
* Key: -> activation, -| inhibition, => induced expression, =| repressed expression, --- binding, -+- dissociation, ..> indirect effect, -/- lost interaction, ... state change.
* tgfbr1b group (tgfbr1b, tgfbr1a, tgfbr2b, tgfbr2a, 109049478 [TGFBR1], 109098212 [TGFBR1], 109088721 [TGFBR2], 109096024 [TGFBR2], 109106613 [TGFBR2], 109111098 [TGFBR2]) phosphorylates smad3a group (smad3a, smad3b, 109062884 [SMAD2], 109077094 [SMAD2], 109063125 [SMAD3], 109097820 [SMAD3])
* the complex of sh3kbp1/109062124 [SH3KBP1] + sh3gl3a group (sh3gl3a, sh3gl1b, sh3gl1a, sh3gl2a, sh3gl2b, sh3glb1a, sh3glb2a, 109046249 [SH3GL], 109050130 [SH3GL], 109053277 [SH3GL], 109060843 [SH3GL], 109066246 [SH3GL], 109091551 [SH3GL], 109108593 [SH3GL], 122135586 [SH3GL], 109055150 [SH3GLB1], 109079329 [SH3GLB1], 109082705 [SH3GLB1], 109110662 [SH3GLB1], 109050887 [SH3GLB2], 109070654 [SH3GLB2], 109078633 [SH3GLB2], 109079940 [SH3GLB2]) + cbl group (cbl, 109103196 [CBL], 109103546 [CBL], 109069904 [CBLB], 109112058 [CBLB], 109085509 [CBLC], 109105962 [CBLC]) --- pdgfra group (pdgfra, fgfr2, fgfr3, 109046603 [EGFR], 109050338 [EGFR], 109079006 [EGFR], 109095046 [EGFR], 109112741 [PDGFRA], 109098494 [FGFR3], 109086707 [FGFR4], 109099356 [FGFR4], 109059319 [IGF1R], 109079742 [IGF1R], 109095255 [IGF1R], 109104460 [IGF1R], 109105001 [IGF1R])
* the complex of epn3a group (epn3a, epn1b, 109055296 [EPN], 109063030 [EPN], 109063701 [EPN], 109071256 [EPN], 109104901 [EPN], 109105831 [EPN], 109108408 [EPN], 109108717 [EPN], 109108720 [EPN]) + eps15l1a group (eps15l1a, eps15l1, eps15, 109074221 [EPS15], 109090028 [EPS15], 109091384 [EPS15]) --- pdgfra group
* the complex of cltca group (cltca, cltcb, cltcl1, 109094636 [CLTA], 109094653 [CLTA], 109101632 [CLTB], 122134046 [CLTB], 109082499 [CLTC], 109083877 [CLTC]) + ap2a1 group (ap2a1, ap2m1b, ap2m1a, ap2s1, 109048494 [AP2A], 109045313 [AP2B1], 109060218 [AP2B1], 109061944 [AP2M1], 109065083 [AP2M1], 109098878 [AP2M1], 109105395 [AP2M1], 109046775 [AP2S1]) --- ehd2b/109090723 [EHD2]/109092347 [EHD2]
* nedd4l group (cbl, nedd4l, mdm2, traf6, itcha, smurf2, smurf1, 109103196 [CBL], 109103546 [CBL], 109069904 [CBLB], 109112058 [CBLB], 109085509 [CBLC], 109105962 [CBLC], 109093715 [NEDD4], 109093716 [NEDD4], 109089132 [NEDD4L], 109050259 [MDM2], 109065463 [TRAF6], 109047965 [RNF41], 109071569 [RNF41], 109100928 [RNF41], 109085814 [ITCH], 109106940 [ITCH], 109106943 [ITCH], 109109935 [ITCH], 109050906 [SMURF], 109057647 [SMURF], 109066162 [WWP1], 109066183 [WWP1]) ubiquitinates pdgfra group
* the complex of ldlrap1a group (ldlrap1a, 109054221 [LDLRAP1], 109066013 [LDLRAP1], 109066014 [LDLRAP1], 109085628 [LDLRAP1], 109087727 [LDLRAP1], 109098248 [LDLRAP1], 109100503 [LDLRAP1]) + 109074063 [DAB2] group (109074063 [DAB2], 109080695 [DAB2], 109086786 [DAB2], 109086807 [DAB2]) --- 109059190 [LDLR] group (109059190 [LDLR], 109059958 [LDLR], 109063875 [LDLR], 109091286 [LDLR])
* The complex of grk1b group (grk1b, grk1a, grk7b, grk7a, grk3, grk6, grk4, grk5, grk5l, 109067355 [GRK1_7], 109081031 [GRK1_7], 109090907 [GRK1_7], 109110704 [GRK1_7], 109067814 [ADRBK], 109093673 [ADRBK], 109045671 [GRK4_5_6], 109066536 [GRK4_5_6], 109068371 [GRK4_5_6], 109089862 [GRK4_5_6], 109092812 [GRK4_5_6]) + arrb2b group (arrb2b, arrb1, 109050066 [ARRB], 109052010 [ARRB], 109067782 [ARRB]) phosphorylates cxcr2 group (cxcr2, cxcr4a, 109059491 [CCR5], 109090545 [CCR5], 122138530 [CXCR2], 122138531 [CXCR2], 122146161 [CXCR2], 109054513 [CXCR4], 109070166 [CXCR4], 109096562 [CXCR4])
* rhoaa group (rhoaa, rhoac, rhoab, 109054274 [RHOA], 109059285 [RHOA], 109063278 [RHOA], 109069765 [RHOA], 109073368 [RHOA], 109082310 [RHOA], 109090675 [RHOA], 109092196 [RHOA], 109095610 [RHOA], 109098426 [RHOA]) --- il2rb group (il2rb, il2rgb, 109073843 [IL2RB], 109088187 [IL2RG], 109097914 [IL2RG])
* src phosphorylates cav1 group (cav1, cav4b, cav3, 109065153 [CAV1], 109065154 [CAV2], 109065157 [CAV2], 109073710 [CAV2], 109081482 [CAV2], 109097500 [CAV2], 122138886 [CAV2], 109068837 [CAV3], 109081485 [CAV3])
* ehd3/109053748 [EHD3] --- rbsn/109060446 [RBSN]/122144363 [RBSN]
* rbsn/109060446 [RBSN]/122144363 [RBSN] --- rab4a/109100837 [RAB4A]; ehd1b group (ehd1b, 109079404 [EHD1], 109097980 [EHD1], 109101542 [EHD1])
* rab4a/109100837 [RAB4A] --- rufy2 group (rufy2, rufy1, 109055380 [RUFY1_2], 109082160 [RUFY1_2], 109102214 [RUFY1_2])
* ehd1b group --- rab11fip2 group (rab11fip2, rab11fip5b, 109078800 [RAB11FIP1_2_5], 109079457 [RAB11FIP1_2_5], 109081682 [RAB11FIP1_2_5], 109087637 [RAB11FIP1_2_5], 109089982 [RAB11FIP1_2_5], 109095654 [RAB11FIP1_2_5], 109098146 [RAB11FIP1_2_5], 109103086 [RAB11FIP1_2_5], 109110990 [RAB11FIP1_2_5], 109113461 [RAB11FIP1_2_5])
* rab11fip2 group --- rab11a group (rab11a, rab11al, 109094899 [RAB11A], 109105071 [RAB11A], 109110380 [RAB11A], 109110484 [RAB11A], 109047341 [RAB11B], 109053688 [RAB11B], 109053695 [RAB11B], 109079612 [RAB11B], 109083364 [RAB11B])
* vps45/109059923 [VPS45] --- rbsn/109060446 [RBSN]/122144363 [RBSN]
* chmp5b/109077636 [CHMP5]/109099733 [CHMP5] --- vps4b group (vps4b, vps4a, 109046990 [VPS4], 109050381 [VPS4], 109065805 [VPS4], 109096442 [VPS4], 109099375 [VPS4])
* vps4b group --- vta1/109064252 [VTA1]/122133939 [VTA1]
* chmp7/109057909 [CHMP7]/109085723 [CHMP7] --- chmp4ba group (chmp4ba, chmp4c, 109047902 [CHMP4A_B], 109082306 [CHMP4A_B], 109105995 [CHMP4A_B], 122135502 [CHMP4C])
* chmp4ba group --- 109067437 [PDCD6IP]/109070175 [PDCD6IP]
* chmp1b group (chmp1b, chmp1a, 109070585 [CHMP1], 109074943 [CHMP1], 122137426 [CHMP1]) --- the complex of vps4b group + vta1/109064252 [VTA1]/122133939 [VTA1]; chmp2a group (chmp2a, chmp2ba, chmp2bb, 109058427 [CHMP2A], 109074944 [CHMP2B], 109094305 [CHMP2B], 109094333 [CHMP2B])
* hgs/109078172 [HGS] --- stam group (stam, 109052338 [STAM], 109064872 [STAM], 109103638 [STAM])
* mvb12a group (mvb12a, mvb12bb, 109048740 [FAM125], 109084361 [FAM125], 109093240 [FAM125]) --- 109067437 [PDCD6IP]/109070175 [PDCD6IP]

## Genes
* pip5k1ca (109046595): phosphatidylinositol 4-phosphate 5-kinase type-1 gamma-like [K00889; EC 2.7.1.68]
* 109047379: phosphatidylinositol 4-phosphate 5-kinase type-1 beta-like [K00889; EC 2.7.1.68]
* pip5k1cb (109047549): phosphatidylinositol 4-phosphate 5-kinase type-1 gamma-like [K00889; EC 2.7.1.68]
* 109069646: phosphatidylinositol 4-phosphate 5-kinase type-1 beta-like [K00889; EC 2.7.1.68]
* 109070488: phosphatidylinositol 4-phosphate 5-kinase type-1 alpha-like [K00889; EC 2.7.1.68]
* 109071200: LOW QUALITY PROTEIN: phosphatidylinositol 4-phosphate 5-kinase type-1 gamma-like [K00889; EC 2.7.1.68]
* pip5k1aa (109078011): phosphatidylinositol-4-phosphate 5-kinase, type I, alpha, a [K00889; EC 2.7.1.68]
* 109084662: phosphatidylinositol 4-phosphate 5-kinase type-1 beta-like [K00889; EC 2.7.1.68]
* 109085977: phosphatidylinositol 4-phosphate 5-kinase type-1 beta-like [K00889; EC 2.7.1.68]
* 109095831: phosphatidylinositol 4-phosphate 5-kinase type-1 gamma-like [K00889; EC 2.7.1.68]
* pip5k1ba (109097548): phosphatidylinositol 4-phosphate 5-kinase type-1 beta-like [K00889; EC 2.7.1.68]
* 109111377: phosphatidylinositol 4-phosphate 5-kinase type-1 alpha-like isoform X1 [K00889; EC 2.7.1.68]
* 109111379: phosphatidylinositol 4-phosphate 5-kinase type-1 alpha-like [K00889; EC 2.7.1.68]
* 109112353: phosphatidylinositol 4-phosphate 5-kinase type-1 alpha-like [K00889; EC 2.7.1.68]
* grk1b (109063155): rhodopsin kinase-like [K00909; EC 2.7.11.14]
* 109067355: rhodopsin kinase-like [K00909; EC 2.7.11.14]
* 109081031: rhodopsin kinase-like [K00909; EC 2.7.11.14]
* grk1a (109082762): rhodopsin kinase [K00909; EC 2.7.11.14]
* 109090907: rhodopsin kinase-like [K00909; EC 2.7.11.14]
* grk7b (109109566): LOW QUALITY PROTEIN: rhodopsin kinase 2-like [K00909; EC 2.7.11.14]
* 109110704: rhodopsin kinase 1 [K00909; EC 2.7.11.14]
* grk7a (109112542): LOW QUALITY PROTEIN: rhodopsin kinase 1-like [K00909; EC 2.7.11.14]
* 109067814: beta-adrenergic receptor kinase 2-like [K00910; EC 2.7.11.15]
* 109093673: beta-adrenergic receptor kinase 2-like [K00910; EC 2.7.11.15]
* grk3 (109097714): beta-adrenergic receptor kinase 2 [K00910; EC 2.7.11.15]
* 109048390: phospholipase D2-like [K01115; EC 3.1.4.4]
* 109049365: phospholipase D1-like [K01115; EC 3.1.4.4]
* 109063761: phospholipase D1-like [K01115; EC 3.1.4.4]
* 109066653: phospholipase D1-like [K01115; EC 3.1.4.4]
* 109069543: phospholipase D1-like [K01115; EC 3.1.4.4]
* pld1b (109075570): phospholipase D1 [K01115; EC 3.1.4.4]
* 109087492: phospholipase D1-like [K01115; EC 3.1.4.4]
* 109099437: phospholipase D1-like [K01115; EC 3.1.4.4]
* 109044929: dynamin-1-like [K01528; EC 3.6.5.5]
* 109074859: dynamin-3-like isoform X1 [K01528; EC 3.6.5.5]
* dnm3a (109083974): LOW QUALITY PROTEIN: dynamin 3a [K01528; EC 3.6.5.5]
* dnm1b (109086446): dynamin-1 isoform X1 [K01528; EC 3.6.5.5]
* 109093498: LOW QUALITY PROTEIN: dynamin-1-like [K01528; EC 3.6.5.5]
* dnm1a (109094779): dynamin-1-like [K01528; EC 3.6.5.5]
* 109095065: dynamin-1-like isoform X1 [K01528; EC 3.6.5.5]
* 109047565: GTPase HRas-like [K02833]
* 109055369: GTPase HRas [K02833]
* 109062366: GTPase HRas-like [K02833]
* hrasb (109062821): HRas proto-oncogene, GTPase b [K02833]
* 109070813: GTPase HRas [K02833]
* 109065463: LOW QUALITY PROTEIN: TNF receptor-associated factor 6-like [K03175; EC 2.3.2.27]
* traf6 (109093401): TNF receptor-associated factor 6 isoform X1 [K03175; EC 2.3.2.27]
* 109054179: heat shock 70 kDa protein-like [K03283]
* hsp70.3 (109057161): heat shock 70 kDa protein [K03283]
* hsc70 (109068468): heat shock cognate 71 kDa protein-like [K03283]
* 109071504: heat shock 70 kDa protein 1-like [K03283]
* 109084538: heat shock 70 kDa protein [K03283]
* 109094113: LOW QUALITY PROTEIN: heat shock cognate 71 kDa protein-like [K03283]
* 109097335: heat shock cognate 71 kDa protein [K03283]
* 109097342: LOW QUALITY PROTEIN: heat shock cognate 71 kDa protein-like [K03283]
* 109103533: heat shock cognate 71 kDa protein-like [K03283]
* 122136564: heat shock 70 kDa protein-like [K03283]
* 122137938: heat shock 70 kDa protein-like [K03283]
* 122145921: heat shock 70 kDa protein 1-like [K03283]
* 109059491: C-C chemokine receptor type 5-like [K04180]
* 109090545: C-C chemokine receptor type 2-like [K04180]
* 109054513: LOW QUALITY PROTEIN: C-X-C chemokine receptor type 4-like [K04189]
* cxcr4a (109055968): C-X-C chemokine receptor type 4-like [K04189]
* 109070166: C-X-C chemokine receptor type 4-B-like [K04189]
* 109096562: C-X-C chemokine receptor type 4-B-like [K04189]
* 109070279: partitioning defective protein 3 [K04237]
* pard3aa (109080928): LOW QUALITY PROTEIN: partitioning defective 3 homolog [K04237]
* 109083514: partitioning defective protein 3 [K04237]
* pard3ab (109106569): partitioning defective 3 homolog isoform X1 [K04237]
* 109046603: epidermal growth factor receptor-like [K04361; EC 2.7.10.1]
* 109050338: LOW QUALITY PROTEIN: epidermal growth factor receptor-like [K04361; EC 2.7.10.1]
* 109079006: LOW QUALITY PROTEIN: epidermal growth factor receptor-like [K04361; EC 2.7.10.1]
* 109095046: LOW QUALITY PROTEIN: epidermal growth factor receptor-like [K04361; EC 2.7.10.1]
* 109112741: LOW QUALITY PROTEIN: platelet-derived growth factor receptor alpha-like [K04363; EC 2.7.10.1]
* pdgfra (109113014): platelet-derived growth factor receptor alpha [K04363; EC 2.7.10.1]
* 109088721: TGF-beta receptor type-2-like [K04388; EC 2.7.11.30]
* 109096024: TGF-beta receptor type-2-like [K04388; EC 2.7.11.30]
* tgfbr2b (109106189): TGF-beta receptor type-2 [K04388; EC 2.7.11.30]
* 109106613: TGF-beta receptor type-2-like isoform X1 [K04388; EC 2.7.11.30]
* tgfbr2a (109111096): TGF-beta receptor type-2-like [K04388; EC 2.7.11.30]
* 109111098: TGF-beta receptor type-2-like [K04388; EC 2.7.11.30]
* 109048662: cell division control protein 42 homolog isoform X1 [K04393]
* cdc42l2 (109049051): cell division control protein 42 homolog isoform X2 [K04393]
* 109051932: cell division control protein 42 homolog isoform X1 [K04393]
* cdc42 (109051935): cell division control protein 42 homolog isoform X1 [K04393]
* cdc42l (109104876): cell division cycle 42, like [K04393]
* 109104877: cell division control protein 42 homolog [K04393]
* 109105325: cell division control protein 42 homolog [K04393]
* arrb2b (109049214): arrestin red cell [K04439]
* 109050066: arrestin red cell-like [K04439]
* 109052010: arrestin red cell-like isoform X1 [K04439]
* 109067782: arrestin red cell-like [K04439]
* arrb1 (109099460): beta-arrestin-1 isoform X1 [K04439]
* arrb1 (109099463): beta-arrestin-1 isoform X1 [K04439]
* 109062884: mothers against decapentaplegic homolog 2 [K04500]
* 109077094: mothers against decapentaplegic homolog 2 [K04500]
* rhoaa (109045976): rho-related GTP-binding protein RhoA-A [K04513]
* 109054274: transforming protein RhoA isoform X1 [K04513]
* 109059285: rho-related GTP-binding protein RhoA-A-like [K04513]
* 109063278: rho-related GTP-binding protein RhoA-C [K04513]
* rhoac (109063284): rho-related GTP-binding protein RhoA-C [K04513]
* rhoab (109068145): rho-related GTP-binding protein RhoA-B [K04513]
* 109069765: rho-related GTP-binding protein RhoA-D [K04513]
* 109073368: transforming protein RhoA-like [K04513]
* 109082310: rho-related GTP-binding protein RhoA-B-like [K04513]
* 109090675: rho-related GTP-binding protein RhoA-D-like [K04513]
* 109092196: rho-related GTP-binding protein RhoA-D-like [K04513]
* 109095610: rho-related GTP-binding protein RhoA-D-like [K04513]
* 109098426: GTP-binding protein rhoA-like [K04513]
* 109094636: clathrin light chain A-like isoform X1 [K04644]
* 109094653: clathrin light chain A-like isoform X1 [K04644]
* 109101632: clathrin light chain B-like isoform X1 [K04645]
* 122134046: clathrin light chain B-like isoform X1 [K04645]
* 109082499: clathrin heavy chain 1-like [K04646]
* cltca (109082504): clathrin, heavy chain a (Hc) isoform X1 [K04646]
* cltcb (109083701): clathrin heavy chain 1 [K04646]
* 109083877: clathrin heavy chain 1 isoform X1 [K04646]
* cltcl1 (109087829): clathrin heavy chain 1 [K04646]
* tgfbr1b (109049198): TGF-beta receptor type-1b [K04674; EC 2.7.11.30]
* 109049478: TGF-beta receptor type-1-like [K04674; EC 2.7.11.30]
* tgfbr1a (109083140): TGF-beta receptor type-1-like [K04674; EC 2.7.11.30]
* 109098212: TGF-beta receptor type-1-like [K04674; EC 2.7.11.30]
* smurf2 (109049134): E3 ubiquitin-protein ligase SMURF2 isoform X1 [K04678; EC 2.3.2.26]
* smurf1 (109050732): E3 ubiquitin-protein ligase SMURF1 isoform X1 [K04678; EC 2.3.2.26]
* 109050906: LOW QUALITY PROTEIN: E3 ubiquitin-protein ligase SMURF1-like [K04678; EC 2.3.2.26]
* 109057647: E3 ubiquitin-protein ligase SMURF2-like [K04678; EC 2.3.2.26]
* 109053398: LOW QUALITY PROTEIN: zinc finger FYVE domain-containing protein 16-like [K04679]
* 109057042: zinc finger FYVE domain-containing protein 9-like isoform X1 [K04679]
* 109081030: zinc finger FYVE domain-containing protein 9-like isoform X1 [K04679]
* 109081444: LOW QUALITY PROTEIN: zinc finger FYVE domain-containing protein 16-like [K04679]
* 109098429: zinc finger FYVE domain-containing protein 9-like isoform X1 [K04679]
* zfyve9b (109098430): zinc finger FYVE domain-containing protein 9-like [K04679]
* 109052338: LOW QUALITY PROTEIN: signal transducing adapter molecule 2-like [K04705]
* 109064872: LOW QUALITY PROTEIN: signal transducing adapter molecule 2-like [K04705]
* stam (109086959): signal transducing adapter molecule 1-like [K04705]
* 109103638: signal transducing adapter molecule 1-like [K04705]
* cbl (109103193): LOW QUALITY PROTEIN: E3 ubiquitin-protein ligase CBL [K04707; EC 2.3.2.27]
* 109103196: E3 ubiquitin-protein ligase CBL-like [K04707; EC 2.3.2.27]
* 109103546: E3 ubiquitin-protein ligase CBL-like isoform X1 [K04707; EC 2.3.2.27]
* 122138530: C-X-C chemokine receptor type 1-like [K05050]
* 122138531: C-X-C chemokine receptor type 1-like [K05050]
* 122146161: C-X-C chemokine receptor type 1-like [K05050]
* cxcr2 (122146162): C-X-C chemokine receptor type 1 [K05050]
* il2rb (109057652): interleukin-2 receptor subunit beta-like isoform X1 [K05069]
* 109073843: interleukin-2 receptor subunit beta-like isoform X2 [K05069]
* 109088187: cytokine receptor common subunit gamma-like [K05070]
* 109097914: cytokine receptor common subunit gamma-like [K05070]
* il2rgb (109102144): interleukin 2 receptor, gamma b isoform X1 [K05070]
* 109059319: insulin-like growth factor 1 receptor [K05087; EC 2.7.10.1]
* 109079742: insulin-like growth factor 1 receptor [K05087; EC 2.7.10.1]
* 109095255: insulin-like growth factor 1 receptor isoform X1 [K05087; EC 2.7.10.1]
* 109104460: insulin-like growth factor 1 receptor isoform X1 [K05087; EC 2.7.10.1]
* 109105001: LOW QUALITY PROTEIN: insulin-like growth factor 1 receptor [K05087; EC 2.7.10.1]
* fgfr2 (109068396): fibroblast growth factor receptor 2-like [K05093; EC 2.7.10.1]
* fgfr2 (109100701): fibroblast growth factor receptor 2 isoform X1 [K05093; EC 2.7.10.1]
* fgfr3 (109098492): LOW QUALITY PROTEIN: fibroblast growth factor receptor 3-like [K05094; EC 2.7.10.1]
* 109098494: LOW QUALITY PROTEIN: fibroblast growth factor receptor 3-like [K05094; EC 2.7.10.1]
* 109086707: fibroblast growth factor receptor 4 [K05095; EC 2.7.10.1]
* 109099356: fibroblast growth factor receptor 4-like isoform X1 [K05095; EC 2.7.10.1]
* itcha (109052845): LOW QUALITY PROTEIN: itchy E3 ubiquitin protein ligase a [K05632; EC 2.3.2.26]
* 109085814: E3 ubiquitin-protein ligase Itchy homolog [K05632; EC 2.3.2.26]
* 109106940: E3 ubiquitin-protein ligase Itchy-like isoform X1 [K05632; EC 2.3.2.26]
* 109106943: E3 ubiquitin-protein ligase Itchy [K05632; EC 2.3.2.26]
* 109109935: E3 ubiquitin-protein ligase Itchy-like isoform X1 [K05632; EC 2.3.2.26]
* 109066162: NEDD4-like E3 ubiquitin-protein ligase WWP1 [K05633; EC 2.3.2.26]
* 109066183: LOW QUALITY PROTEIN: NEDD4-like E3 ubiquitin-protein ligase WWP1 [K05633; EC 2.3.2.26]
* src (109057740): proto-oncogene tyrosine-protein kinase Src-like [K05704; EC 2.7.10.2]
* src (109108242): proto-oncogene tyrosine-protein kinase Src isoform X1 [K05704; EC 2.7.10.2]
* 109082046: ARF GTPase-activating protein GIT1-like [K05737]
* 109088451: ARF GTPase-activating protein GIT1-like isoform X1 [K05737]
* arpc5la (109052001): actin-related protein 2/3 complex subunit 5-like protein [K05754]
* 109053042: actin-related protein 2/3 complex subunit 5-like [K05754]
* 109059395: actin-related protein 2/3 complex subunit 5-like protein [K05754]
* 109069819: actin-related protein 2/3 complex subunit 5-like protein [K05754]
* 109071628: actin-related protein 2/3 complex subunit 5-like [K05754]
* 109082282: actin-related protein 2/3 complex subunit 5-like [K05754]
* 109086009: actin-related protein 2/3 complex subunit 5-like protein [K05754]
* 109095345: actin-related protein 2/3 complex subunit 5-like protein [K05754]
* 109112762: actin-related protein 2/3 complex subunit 5-like [K05754]
* arpc5b (109112764): actin-related protein 2/3 complex subunit 5-like [K05754]
* arpc4 (109054434): actin-related protein 2/3 complex subunit 4 [K05755]
* 109061643: actin-related protein 2/3 complex subunit 4-like isoform X1 [K05755]
* 109076113: actin-related protein 2/3 complex subunit 4-like [K05755]
* 109076148: actin-related protein 2/3 complex subunit 4-like [K05755]
* 109091481: LOW QUALITY PROTEIN: actin-related protein 2/3 complex subunit 4-like [K05755]
* arpc3 (109045173): actin-related protein 2/3 complex subunit 3 [K05756]
* 109045176: actin-related protein 2\/3 complex subunit 3-B [K05756]
* 109049864: actin-related protein 2/3 complex subunit 1A-like [K05757]
* 109049877: actin-related protein 2/3 complex subunit 1A-like [K05757]
* arpc1a (109050647): actin-related protein 2/3 complex subunit 1A [K05757]
* 109050656: actin-related protein 2\/3 complex subunit 1A [K05757]
* arpc1b (109050663): actin-related protein 2/3 complex subunit 1B-like [K05757]
* 109050674: actin-related protein 2/3 complex subunit 1B-like [K05757]
* arpc2 (109077334): actin-related protein 2/3 complex subunit 2 [K05758]
* 122138528: actin-related protein 2\/3 complex subunit 2-A [K05758]
* prkci (109068575): protein kinase C iota type-like [K06069; EC 2.7.11.13]
* prkci (109102865): protein kinase C iota type [K06069; EC 2.7.11.13]
* 109053408: partitioning defective 6 homolog gamma-like [K06093]
* 109054619: partitioning defective 6 homolog alpha-like [K06093]
* pard6ga (109072149): par-6 family cell polarity regulator gamma a [K06093]
* 109078126: partitioning defective 6 homolog gamma-like [K06093]
* 109078265: partitioning defective 6 homolog gamma-like [K06093]
* 109108362: partitioning defective 6 homolog beta-like [K06093]
* 109108674: partitioning defective 6 homolog alpha-like [K06093]
* pard6b (109112783): partitioning defective 6 homolog beta [K06093]
* cav1 (109065152): caveolin-1 [K06278]
* 109065153: caveolin-1-like [K06278]
* tfr1b (109050630): transferrin receptor 1b isoform X1 [K06503]
* 109061839: transferrin receptor protein 1-like [K06503]
* tfr1a (109099116): transferrin receptor 1a isoform X1 [K06503]
* 109101992: transferrin receptor protein 1-like [K06503]
* tfrc (109102145): transferrin receptor protein 1 [K06503]
* 109044982: LOW QUALITY PROTEIN: cation-independent mannose-6-phosphate receptor-like [K06564]
* 109100396: LOW QUALITY PROTEIN: cation-independent mannose-6-phosphate receptor-like [K06564]
* 109107689: cation-independent mannose-6-phosphate receptor-like [K06564]
* 109050259: E3 ubiquitin-protein ligase Mdm2-like [K06643; EC 2.3.2.27]
* mdm2 (109110269): E3 ubiquitin-protein ligase Mdm2 isoform X1 [K06643; EC 2.3.2.27]
* 109049157: H-2 class I histocompatibility antigen, Q9 alpha chain-like [K06751]
* 109052931: H-2 class I histocompatibility antigen, Q10 alpha chain-like isoform X1 [K06751]
* 109056657: H-2 class I histocompatibility antigen, alpha chain-like [K06751]
* 109057217: LOW QUALITY PROTEIN: zinc-alpha-2-glycoprotein-like [K06751]
* 109059573: H-2 class I histocompatibility antigen, Q10 alpha chain-like isoform X1 [K06751]
* 109059998: H-2 class I histocompatibility antigen, Q10 alpha chain-like [K06751]
* 109060009: H-2 class I histocompatibility antigen, Q10 alpha chain-like [K06751]
* 109062092: H-2 class I histocompatibility antigen, Q9 alpha chain-like [K06751]
* 109062694: class I histocompatibility antigen, Non-RT1.A alpha-1 chain-like [K06751]
* 109074733: H-2 class I histocompatibility antigen, Q10 alpha chain-like isoform X1 [K06751]
* 109082781: H-2 class I histocompatibility antigen, Q10 alpha chain-like [K06751]
* 109085839: patr class I histocompatibility antigen, A-5 alpha chain-like [K06751]
* 109085845: zinc-alpha-2-glycoprotein-like isoform X1 [K06751]
* 109091263: LOW QUALITY PROTEIN: major histocompatibility complex class I-related gene protein-like [K06751]
* 109111268: uncharacterized protein LOC109111268 [K06751]
* 109111269: LOW QUALITY PROTEIN: zinc-alpha-2-glycoprotein-like [K06751]
* 109111271: zinc-alpha-2-glycoprotein-like [K06751]
* 109111459: H-2 class I histocompatibility antigen, Q10 alpha chain-like isoform X1 [K06751]
* 109111465: LOW QUALITY PROTEIN: class I histocompatibility antigen, F10 alpha chain-like [K06751]
* 109113208: uncharacterized protein LOC109113208 isoform X1 [K06751]
* 122148715: major histocompatibility complex class I-related gene protein-like [K06751]
* 122148788: LOW QUALITY PROTEIN: H-2 class I histocompatibility antigen, Q9 alpha chain-like [K06751]
* 109058464: ras-related protein Rab-35-like [K07876]
* 109058511: ras-related protein Rab-35-like [K07876]
* 109072213: ras-related protein Rab-35 isoform X1 [K07876]
* rab35b (109072214): ras-related protein Rab-35-like [K07876]
* 109072599: ras-related protein Rab-35-like [K07876]
* 109077405: ras-related protein Rab-35-like [K07876]
* 122144158: ras-related protein Rab-35-like [K07876]
* 109100837: ras-related protein Rab-4A isoform X1 [K07879]
* rab4a (122139422): ras-related protein Rab-4A [K07879]
* rab5aa (109066323): ras-related protein Rab-5A [K07887]
* 109102285: ras-related protein Rab-5A-like [K07887]
* 109105139: ras-related protein Rab-5A-like [K07887]
* rab5ab (109105144): ras-related protein Rab-5A [K07887]
* rab5b (109065414): ras-related protein Rab-5B-like [K07888]
* 109098684: ras-related protein Rab-5B-like [K07888]
* 109067151: ras-related protein Rab-5C-like [K07889]
* 109070204: ras-related protein Rab-5C-like [K07889]
* 109054454: ras-related protein Rab-22A-like [K07891]
* 109079455: ras-related protein Rab-31-like [K07891]
* rab31 (109079462): ras-related protein Rab-31-like [K07891]
* rab22a (109091594): ras-related protein Rab-22A [K07891]
* zgc:100918 (109055367): ras-related protein Rab-7a-like [K07897; EC 3.6.5.2]
* 109060893: ras-related protein Rab-7a-like [K07897; EC 3.6.5.2]
* 109061640: ras-related protein Rab-7a-like [K07897; EC 3.6.5.2]
* 109075503: ras-related protein Rab-7a-like isoform X1 [K07897; EC 3.6.5.2]
* 109083629: ras-related protein Rab-7a [K07897; EC 3.6.5.2]
* si:dkey-13a21.4 (109095417): ras-related protein Rab-7a-like isoform X1 [K07897; EC 3.6.5.2]
* 109100413: ras-related protein rab7-like [K07897; EC 3.6.5.2]
* 109068091: ras-related protein Rab-8A-like [K07901]
* 109075796: ras-related protein Rab-8A [K07901]
* rab8a (109110198): ras-related protein Rab-8A [K07901]
* rab10 (109056039): ras-related protein Rab-10 isoform X1 [K07903]
* 122141130: ras-related protein Rab-10 [K07903]
* 109094899: ras-related protein Rab-11A-like [K07904]
* rab11a (109095336): ras-related protein Rab-11A [K07904]
* 109105071: ras-related protein Rab-11A-like [K07904]
* rab11al (109105078): RAB11a, member RAS oncogene family, like [K07904]
* 109110380: ras-related protein Rab-11A-like [K07904]
* 109110484: ras-related protein Rab-11A [K07904]
* 109047341: ras-related protein Rab-11B [K07905]
* 109053688: ras-related protein Rab-11B-like [K07905]
* 109053695: ras-related protein Rab-11B-like [K07905]
* 109079612: ras-related protein Rab-11B-like [K07905]
* 109083364: ras-related protein Rab-11B-like isoform X1 [K07905]
* 109049209: ADP-ribosylation factor 1-like [K07937]
* 109063223: ADP-ribosylation factor 1-like [K07937]
* arf2b (109075412): ADP-ribosylation factor 1 [K07937]
* 109092007: ADP-ribosylation factor 1-like [K07937]
* 109095599: ADP-ribosylation factor 1-like [K07937]
* arf2a (109098826): ADP-ribosylation factor 1-like [K07937]
* 109105897: ADP-ribosylation factor 1-like [K07937]
* arf3b (109055403): ADP-ribosylation factor 3 [K07938]
* 109055405: ADP-ribosylation factor 3 [K07938]
* 109075383: ADP-ribosylation factor 3 [K07938]
* 109081253: ADP-ribosylation factor 3 isoform X1 [K07938]
* 109058283: ADP-ribosylation factor 5-like isoform X1 [K07939]
* 109058289: ADP-ribosylation factor 1-like 2 [K07939]
* 109058292: ADP-ribosylation factor 4-like [K07939]
* 109058293: ADP-ribosylation factor 4-like [K07939]
* 109085242: ADP-ribosylation factor 4-like [K07939]
* 109085245: ADP-ribosylation factor 4-like isoform X1 [K07939]
* 109085246: ADP-ribosylation factor 4-like [K07939]
* 109085247: ADP-ribosylation factor 4-like isoform X1 [K07939]
* 109108883: ADP-ribosylation factor 4-like isoform X1 [K07939]
* 109108884: ADP-ribosylation factor 4 [K07939]
* 122134089: ADP-ribosylation factor 4 [K07939]
* 122138947: ADP-ribosylation factor 4-like [K07939]
* 122140465: ADP-ribosylation factor 4-like [K07939]
* 109060779: ADP-ribosylation factor 6-like [K07941]
* 109068560: ADP-ribosylation factor 6 [K07941]
* arf6b (109068563): ADP-ribosylation factor 6 [K07941]
* 109069300: ADP-ribosylation factor 6-like [K07941]
* 109069333: ADP-ribosylation factor 6 [K07941]
* 109045671: LOW QUALITY PROTEIN: G protein-coupled receptor kinase 6-like [K08291; EC 2.7.11.16]
* grk6 (109045840): G protein-coupled receptor kinase 6-like [K08291; EC 2.7.11.16]
* 109066536: LOW QUALITY PROTEIN: G protein-coupled receptor kinase 5-like [K08291; EC 2.7.11.16]
* 109068371: G protein-coupled receptor kinase 4-like isoform X1 [K08291; EC 2.7.11.16]
* grk4 (109075598): G protein-coupled receptor kinase 4-like isoform X1 [K08291; EC 2.7.11.16]
* grk5 (109082058): G protein-coupled receptor kinase 5 isoform X1 [K08291; EC 2.7.11.16]
* 109089862: LOW QUALITY PROTEIN: G protein-coupled receptor kinase 6-like [K08291; EC 2.7.11.16]
* grk5l (109091197): G protein-coupled receptor kinase 5-like [K08291; EC 2.7.11.16]
* 109092812: G protein-coupled receptor kinase 5-like [K08291; EC 2.7.11.16]
* 109070564: putative tyrosine-protein phosphatase auxilin [K09526]
* dnajc6 (109103975): putative tyrosine-protein phosphatase auxilin isoform X1 [K09526]
* 109065729: F-actin-capping protein subunit alpha-2-like [K10364]
* 109065739: F-actin-capping protein subunit alpha-1-like [K10364]
* capza1a (109092194): F-actin-capping protein subunit alpha-1 [K10364]
* 109092203: F-actin-capping protein subunit alpha-1-like [K10364]
* capzb (109046427): F-actin-capping protein subunit beta isoform X1 [K10365]
* kif5aa (109054246): kinesin heavy chain-like [K10396; EC 5.6.1.3]
* 109054247: kinesin heavy chain-like [K10396; EC 5.6.1.3]
* 109058169: kinesin-1 heavy chain-like isoform X1 [K10396; EC 5.6.1.3]
* 109058694: kinesin heavy chain-like [K10396; EC 5.6.1.3]
* kif5c (109058699): kinesin heavy chain [K10396; EC 5.6.1.3]
* kif5bb (109061561): kinesin-1 heavy chain isoform X1 [K10396; EC 5.6.1.3]
* 109061694: kinesin-1 heavy chain-like [K10396; EC 5.6.1.3]
* 109076426: kinesin-1 heavy chain isoform X1 [K10396; EC 5.6.1.3]
* 109092730: kinesin heavy chain-like [K10396; EC 5.6.1.3]
* 109102212: kinesin-1 heavy chain [K10396; EC 5.6.1.3]
* 109093715: E3 ubiquitin-protein ligase NEDD4-like [K10591; EC 2.3.2.26]
* 109093716: LOW QUALITY PROTEIN: E3 ubiquitin-protein ligase NEDD4-like [K10591; EC 2.3.2.26]
* 109046249: endophilin-A3-like isoform X1 [K11247]
* sh3gl3a (109047461): LOW QUALITY PROTEIN: endophilin-A3-like [K11247]
* 109050130: LOW QUALITY PROTEIN: endophilin-A3-like [K11247]
